Ubiquinone and other terpenoid-quinone biosynthesis in Clostridium cellobioparum DSM 1351
Subsystem of AGORA2 Clostridium cellobioparum DSM 1351, a genome-scale metabolic model of Clostridium cellobioparum DSM 1351, version 2.01. It holds 6 reactions and 3 genes.

1. naphthoate synthase (NPHS), EC 4.1.3.36
   O-Succinylbenzoyl-CoA => CoA + 1,4-Dihydroxy-2-naphthoate  (cytosol)
   Genes: g.240320.CDS.4226

2. 1,4-dihydroxy-2-naphthoate octaprenyltransferase (DHNAOT4), EC 2.5.1.74
   1,4-Dihydroxy-2-naphthoate + H+ + all-trans-Octaprenyl diphosphate => 2-Demethylmenaquinol 8 + CO2 + Diphosphate  (cytosol)

3. S-adenosylmethione:2-demthylmenaquinone methyltransferase (menaquinone 7), reversed (AMMQT7rev), EC 2.1.1.163
   S-Adenosyl-L-homocysteine + H+ + Menaquinone 7 => 2-Demethylmenaquinone 7 + S-Adenosyl-L-methionine  (cytosol)

4. 1,4-dihydroxy-2-naphthoate polyprenyltransferase (DHNAOT7), EC 2.5.1.74
   2-Demethylmenaquinone 7 + CO2 + NADH + Diphosphate => 1,4-Dihydroxy-2-naphthoate + all-trans-Heptaprenyl diphosphate + NAD+  (cytosol)

5. S-adenosylmethione:2-demthylmenaquinone methyltransferase (menaquinone 8) (AMMQT8r)
   2-Demethylmenaquinone 8 + S-Adenosyl-L-methionine <=> S-Adenosyl-L-homocysteine + H+ + Menaquinone 8  (cytosol)
   Genes: g.240320.CDS.938 or g.240320.CDS.3752

6. 2-heptaprenyl-1,4-naphthoquinone methyltransferase (EC 2.1.1.163) (PHYQS), EC 2.1.1.-
   S-Adenosyl-L-methionine + Demethylphylloquinone <=> S-Adenosyl-L-homocysteine + H+ + phylloquinone  (cytosol)
   Genes: g.240320.CDS.3752 or g.240320.CDS.938